# Zpz_sc00144.1.g00010.1.am.mk targets (part 2 of 2)

Organism: Zoysia pacifica
Source: PlantRegMap

Genes with the motif in their promoter, continued:
Zpz_sc00870.1.g00180.1.am.mk, Zpz_sc00879.1.g00050.1.am.mk, Zpz_sc00879.1.g00060.1.sm.mkhc, Zpz_sc00886.1.g00100.1.am.mk, Zpz_sc00892.1.g00030.1.am.mk, Zpz_sc00892.1.g00160.1.am.mk, Zpz_sc00896.1.g00070.1.am.mk, Zpz_sc00900.1.g00060.1.sm.mk, Zpz_sc00911.1.g00070.1.am.mk, Zpz_sc00924.1.g00110.1.am.mk, Zpz_sc00927.1.g00290.1.am.mkhc, Zpz_sc00928.1.g00040.1.sm.mkhc, Zpz_sc00930.1.g00090.1.sm.mkhc, Zpz_sc00935.1.g00130.1.sm.mk, Zpz_sc00937.1.g00100.1.am.mk, Zpz_sc00937.1.g00110.1.am.mkhc, Zpz_sc00938.1.g00120.1.am.mk, Zpz_sc00939.1.g00210.1.am.mk, Zpz_sc00939.1.g00230.1.am.mk, Zpz_sc00943.1.g00050.1.am.mk, Zpz_sc00947.1.g00080.1.am.mk, Zpz_sc00948.1.g00210.1.am.mk, Zpz_sc00955.1.g00140.1.am.mk, Zpz_sc00957.1.g00010.1.am.mk, Zpz_sc00962.1.g00130.1.am.mk,
Zpz_sc00970.1.g00070.1.am.mkhc, Zpz_sc00973.1.g00050.1.sm.mk, Zpz_sc00980.1.g00120.1.sm.mk, Zpz_sc00982.1.g00040.1.sm.mkhc, Zpz_sc00990.1.g00150.1.sm.mk, Zpz_sc00990.1.g00160.1.sm.mk, Zpz_sc00992.1.g00050.1.am.mkhc, Zpz_sc00994.1.g00020.1.am.mk, Zpz_sc00994.1.g00030.1.sm.mk, Zpz_sc00995.1.g00130.1.am.mk, Zpz_sc00999.1.g00160.1.am.mk, Zpz_sc01007.1.g00080.1.sm.mkhc, Zpz_sc01008.1.g00310.1.sm.mk, Zpz_sc01011.1.g00050.1.am.mk, Zpz_sc01016.1.g00010.1.sm.mk, Zpz_sc01017.1.g00160.1.sm.mk, Zpz_sc01023.1.g00200.1.am.mk, Zpz_sc01029.1.g00050.1.sm.mk, Zpz_sc01034.1.g00020.1.am.mkhc, Zpz_sc01034.1.g00160.1.am.mk, Zpz_sc01040.1.g00050.1.am.mk, Zpz_sc01044.1.g00070.1.am.mk, Zpz_sc01045.1.g00160.1.sm.mk, Zpz_sc01046.1.g00030.1.am.mk, Zpz_sc01057.1.g00070.1.sm.mkhc,
Zpz_sc01068.1.g00100.1.am.mk, Zpz_sc01071.1.g00090.1.am.mk, Zpz_sc01075.1.g00100.1.am.mk, Zpz_sc01078.1.g00200.1.am.mk, Zpz_sc01078.1.g00240.1.sm.mk, Zpz_sc01081.1.g00080.1.sm.mk, Zpz_sc01085.1.g00030.1.sm.mk, Zpz_sc01087.1.g00080.1.am.mk, Zpz_sc01091.1.g00010.1.am.mk, Zpz_sc01092.1.g00030.1.am.mk, Zpz_sc01101.1.g00160.1.am.mk, Zpz_sc01101.1.g00180.1.am.mkhc, Zpz_sc01122.1.g00160.1.sm.mkhc, Zpz_sc01122.1.g00210.1.am.mk, Zpz_sc01128.1.g00070.1.sm.mk, Zpz_sc01128.1.g00180.1.am.mk, Zpz_sc01135.1.g00090.1.am.mk, Zpz_sc01141.1.g00040.1.sm.mkhc, Zpz_sc01144.1.g00060.1.sm.mk, Zpz_sc01148.1.g00040.1.sm.mkhc, Zpz_sc01151.1.g00040.1.am.mk, Zpz_sc01156.1.g00050.1.sm.mkhc, Zpz_sc01159.1.g00080.1.am.mk, Zpz_sc01170.1.g00170.1.am.mk, Zpz_sc01178.1.g00040.1.am.mk,
Zpz_sc01184.1.g00010.1.sm.mk, Zpz_sc01189.1.g00230.1.sm.mkhc, Zpz_sc01192.1.g00080.1.am.mk, Zpz_sc01199.1.g00050.1.am.mk, Zpz_sc01213.1.g00010.1.am.mk, Zpz_sc01222.1.g00180.1.am.mkhc, Zpz_sc01224.1.g00230.1.am.mk, Zpz_sc01230.1.g00140.1.am.mk, Zpz_sc01249.1.g00040.1.sm.mk, Zpz_sc01253.1.g00060.1.sm.mk, Zpz_sc01260.1.g00100.1.am.mkhc, Zpz_sc01265.1.g00040.1.am.mk, Zpz_sc01269.1.g00010.1.am.mk, Zpz_sc01277.1.g00020.1.sm.mkhc, Zpz_sc01288.1.g00050.1.am.mk, Zpz_sc01289.1.g00070.1.am.mk, Zpz_sc01298.1.g00130.1.am.mk, Zpz_sc01299.1.g00080.1.sm.mk, Zpz_sc01309.1.g00140.1.sm.mkhc, Zpz_sc01313.1.g00020.1.am.mk, Zpz_sc01327.1.g00090.1.am.mk, Zpz_sc01332.1.g00060.1.sm.mk, Zpz_sc01352.1.g00080.1.sm.mk, Zpz_sc01364.1.g00020.1.am.mk, Zpz_sc01365.1.g00110.1.am.mk,
Zpz_sc01365.1.g00120.1.am.mk, Zpz_sc01369.1.g00070.1.sm.mkhc, Zpz_sc01372.1.g00130.1.am.mk, Zpz_sc01373.1.g00120.1.am.mkhc, Zpz_sc01378.1.g00020.1.sm.mkhc, Zpz_sc01379.1.g00110.1.am.mk, Zpz_sc01380.1.g00030.1.am.mk, Zpz_sc01381.1.g00150.1.am.mk, Zpz_sc01382.1.g00130.1.es.mkhc, Zpz_sc01383.1.g00090.1.am.mk, Zpz_sc01392.1.g00040.1.sm.mk, Zpz_sc01396.1.g00080.1.sm.mk, Zpz_sc01396.1.g00130.1.sm.mk, Zpz_sc01397.1.g00020.1.am.mk, Zpz_sc01402.1.g00090.1.sm.mk, Zpz_sc01403.1.g00110.1.sm.mk, Zpz_sc01405.1.g00060.1.am.mk, Zpz_sc01407.1.g00040.1.am.mk, Zpz_sc01411.1.g00230.1.am.mk, Zpz_sc01418.1.g00030.1.sm.mkhc, Zpz_sc01446.1.g00130.1.am.mk, Zpz_sc01447.1.g00040.1.am.mk, Zpz_sc01454.1.g00080.1.sm.mk, Zpz_sc01455.1.g00190.1.am.mkhc, Zpz_sc01460.1.g00100.1.am.mk,
Zpz_sc01470.1.g00040.1.sm.mk, Zpz_sc01479.1.g00180.1.sm.mkhc, Zpz_sc01499.1.g00120.1.am.mk, Zpz_sc01511.1.g00040.1.sm.mk, Zpz_sc01526.1.g00190.1.am.mk, Zpz_sc01528.1.g00190.1.am.mk, Zpz_sc01534.1.g00070.1.am.mk, Zpz_sc01536.1.g00090.1.sm.mk, Zpz_sc01536.1.g00180.1.am.mk, Zpz_sc01538.1.g00070.1.sm.mkhc, Zpz_sc01539.1.g00060.1.sm.mkhc, Zpz_sc01539.1.g00200.1.am.mk, Zpz_sc01551.1.g00160.1.am.mk, Zpz_sc01554.1.g00060.1.am.mk, Zpz_sc01567.1.g00070.1.am.mk, Zpz_sc01586.1.g00010.1.am.mk, Zpz_sc01598.1.g00170.1.am.mk, Zpz_sc01603.1.g00010.1.sm.mkhc, Zpz_sc01607.1.g00020.1.am.mk, Zpz_sc01607.1.g00030.1.am.mk, Zpz_sc01609.1.g00150.1.am.mk, Zpz_sc01610.1.g00210.1.am.mk, Zpz_sc01621.1.g00080.1.sm.mkhc, Zpz_sc01629.1.g00080.1.am.mk, Zpz_sc01630.1.g00030.1.am.mk,
Zpz_sc01638.1.g00040.1.sm.mkhc, Zpz_sc01650.1.g00150.1.am.mk, Zpz_sc01673.1.g00080.1.am.mk, Zpz_sc01682.1.g00140.1.am.mkhc, Zpz_sc01682.1.g00150.1.am.mk, Zpz_sc01684.1.g00030.1.sm.mkhc, Zpz_sc01690.1.g00050.1.am.mkhc, Zpz_sc01701.1.g00140.1.am.mk, Zpz_sc01707.1.g00150.1.am.mkhc, Zpz_sc01733.1.g00150.1.am.mk, Zpz_sc01737.1.g00020.1.sm.mk, Zpz_sc01759.1.g00010.1.sm.mkhc, Zpz_sc01760.1.g00140.1.sm.mkhc, Zpz_sc01776.1.g00090.1.sm.mk, Zpz_sc01778.1.g00090.1.am.mk, Zpz_sc01790.1.g00120.1.am.mk, Zpz_sc01794.1.g00050.1.sm.mkhc, Zpz_sc01797.1.g00020.1.am.mk, Zpz_sc01797.1.g00030.1.am.mk, Zpz_sc01802.1.g00100.1.am.mkhc, Zpz_sc01803.1.g00070.1.am.mk, Zpz_sc01810.1.g00020.1.am.mk, Zpz_sc01815.1.g00140.1.am.mk, Zpz_sc01820.1.g00070.1.sm.mk, Zpz_sc01826.1.g00070.1.am.mk,
Zpz_sc01841.1.g00020.1.am.mk, Zpz_sc01845.1.g00020.1.sm.mk, Zpz_sc01845.1.g00100.1.am.mk, Zpz_sc01846.1.g00020.1.sm.mkhc, Zpz_sc01854.1.g00020.1.am.mk, Zpz_sc01857.1.g00020.1.am.mk, Zpz_sc01865.1.g00030.1.am.mk, Zpz_sc01865.1.g00050.1.am.mk, Zpz_sc01871.1.g00050.1.sm.mkhc, Zpz_sc01876.1.g00060.1.am.mkhc, Zpz_sc01877.1.g00070.1.am.mk, Zpz_sc01887.1.g00060.1.sm.mkhc, Zpz_sc01890.1.g00010.1.am.mk, Zpz_sc01896.1.g00020.1.am.mk, Zpz_sc01896.1.g00040.1.am.mk, Zpz_sc01916.1.g00010.1.sm.mk, Zpz_sc01918.1.g00050.1.am.mk, Zpz_sc01920.1.g00070.1.sm.mk, Zpz_sc01926.1.g00040.1.am.mk, Zpz_sc01930.1.g00210.1.am.mk, Zpz_sc01934.1.g00070.1.am.mk, Zpz_sc01935.1.g00100.1.am.mk, Zpz_sc01947.1.g00070.1.sm.mkhc, Zpz_sc01947.1.g00090.1.am.mkhc, Zpz_sc01949.1.g00030.1.sm.mk,
Zpz_sc01954.1.g00050.1.sm.mkhc, Zpz_sc01954.1.g00090.1.sm.mkhc, Zpz_sc01970.1.g00110.1.am.mk, Zpz_sc01978.1.g00110.1.sm.mk, Zpz_sc01984.1.g00010.1.am.mk, Zpz_sc01989.1.g00020.1.am.mk, Zpz_sc01990.1.g00070.1.am.mkhc, Zpz_sc02008.1.g00030.1.am.mk, Zpz_sc02016.1.g00050.1.am.mk, Zpz_sc02016.1.g00160.1.am.mk, Zpz_sc02016.1.g00170.1.sm.mk, Zpz_sc02018.1.g00040.1.am.mk, Zpz_sc02032.1.g00140.1.am.mk, Zpz_sc02035.1.g00080.1.sm.mk, Zpz_sc02040.1.g00020.1.sm.mkhc, Zpz_sc02044.1.g00040.1.am.mk, Zpz_sc02044.1.g00050.1.am.mk, Zpz_sc02072.1.g00110.1.am.mkhc, Zpz_sc02074.1.g00010.1.am.mk, Zpz_sc02075.1.g00030.1.am.mk, Zpz_sc02082.1.g00060.1.am.mk, Zpz_sc02085.1.g00030.1.sm.mk, Zpz_sc02094.1.g00020.1.sm.mkhc, Zpz_sc02097.1.g00080.1.sm.mkhc, Zpz_sc02112.1.g00030.1.am.mk,
Zpz_sc02130.1.g00010.1.am.mk, Zpz_sc02130.1.g00080.1.sm.mkhc, Zpz_sc02140.1.g00020.1.am.mk, Zpz_sc02150.1.g00040.1.sm.mk, Zpz_sc02155.1.g00020.1.sm.mkhc, Zpz_sc02179.1.g00040.1.sm.mkhc, Zpz_sc02185.1.g00050.1.sm.mkhc, Zpz_sc02185.1.g00080.1.sm.mkhc, Zpz_sc02191.1.g00140.1.am.mk, Zpz_sc02200.1.g00030.1.am.mk, Zpz_sc02202.1.g00020.1.am.mk, Zpz_sc02204.1.g00060.1.am.mk, Zpz_sc02205.1.g00050.1.am.mk, Zpz_sc02210.1.g00060.1.sm.mk, Zpz_sc02218.1.g00150.1.sm.mk, Zpz_sc02224.1.g00030.1.am.mk, Zpz_sc02225.1.g00040.1.am.mk, Zpz_sc02234.1.g00020.1.am.mk, Zpz_sc02236.1.g00040.1.am.mk, Zpz_sc02242.1.g00140.1.am.mk, Zpz_sc02245.1.g00060.1.am.mk, Zpz_sc02247.1.g00110.1.am.mk, Zpz_sc02257.1.g00070.1.am.mk, Zpz_sc02263.1.g00040.1.sm.mk, Zpz_sc02267.1.g00050.1.am.mk,
Zpz_sc02267.1.g00060.1.am.mk, Zpz_sc02278.1.g00070.1.am.mk, Zpz_sc02282.1.g00050.1.sm.mk, Zpz_sc02287.1.g00030.1.am.mk, Zpz_sc02291.1.g00030.1.sm.mkhc, Zpz_sc02299.1.g00010.1.sm.mk, Zpz_sc02299.1.g00020.1.am.mk, Zpz_sc02300.1.g00010.1.am.mk, Zpz_sc02339.1.g00030.1.am.mk, Zpz_sc02362.1.g00080.1.sm.mkhc, Zpz_sc02380.1.g00050.1.am.mk, Zpz_sc02389.1.g00070.1.sm.mkhc, Zpz_sc02389.1.g00080.1.am.mk, Zpz_sc02398.1.g00050.1.am.mk, Zpz_sc02403.1.g00030.1.am.mk, Zpz_sc02405.1.g00110.1.sm.mkhc, Zpz_sc02414.1.g00100.1.am.mk, Zpz_sc02442.1.g00160.1.am.mk, Zpz_sc02442.1.g00170.1.am.mk, Zpz_sc02445.1.g00020.1.am.mkhc, Zpz_sc02451.1.g00090.1.sm.mkhc, Zpz_sc02459.1.g00130.1.am.mk, Zpz_sc02498.1.g00120.1.am.mk, Zpz_sc02504.1.g00020.1.sm.mk, Zpz_sc02523.1.g00030.1.am.mk,
Zpz_sc02528.1.g00100.1.sm.mkhc, Zpz_sc02547.1.g00060.1.am.mk, Zpz_sc02571.1.g00020.1.sm.mk, Zpz_sc02587.1.g00060.1.am.mk, Zpz_sc02595.1.g00070.1.am.mk, Zpz_sc02595.1.g00110.1.am.mk, Zpz_sc02635.1.g00070.1.sm.mkhc, Zpz_sc02670.1.g00070.1.am.mk, Zpz_sc02674.1.g00020.1.sm.mk, Zpz_sc02676.1.g00070.1.sm.mk, Zpz_sc02676.1.g00080.1.sm.mkhc, Zpz_sc02704.1.g00060.1.sm.mk, Zpz_sc02717.1.g00110.1.am.mk, Zpz_sc02724.1.g00020.1.am.mk, Zpz_sc02725.1.g00010.1.am.mk, Zpz_sc02726.1.g00020.1.am.mk, Zpz_sc02735.1.g00030.1.sm.mk, Zpz_sc02765.1.g00060.1.sm.mkhc, Zpz_sc02776.1.g00050.1.am.mk, Zpz_sc02790.1.g00050.1.sm.mkhc, Zpz_sc02803.1.g00030.1.am.mk, Zpz_sc02806.1.g00030.1.am.mk, Zpz_sc02806.1.g00040.1.sm.mkhc, Zpz_sc02812.1.g00020.1.sm.mk, Zpz_sc02829.1.g00060.1.am.mk,
Zpz_sc02829.1.g00090.1.am.mk, Zpz_sc02838.1.g00030.1.am.mk, Zpz_sc02871.1.g00040.1.sm.mk, Zpz_sc02880.1.g00010.1.am.mk, Zpz_sc02896.1.g00040.1.sm.mkhc, Zpz_sc02898.1.g00010.1.am.mk, Zpz_sc02907.1.g00050.1.am.mk, Zpz_sc02924.1.g00130.1.am.mk, Zpz_sc02949.1.g00030.1.am.mk, Zpz_sc02951.1.g00040.1.am.mk, Zpz_sc02975.1.g00060.1.am.mk, Zpz_sc02977.1.g00030.1.am.mk, Zpz_sc02980.1.g00040.1.am.mk, Zpz_sc03016.1.g00080.1.sm.mkhc, Zpz_sc03017.1.g00060.1.am.mk, Zpz_sc03037.1.g00020.1.am.mk, Zpz_sc03044.1.g00050.1.am.mkhc, Zpz_sc03061.1.g00100.1.am.mk, Zpz_sc03067.1.g00060.1.sm.mk, Zpz_sc03082.1.g00030.1.am.mk, Zpz_sc03094.1.g00040.1.am.mk, Zpz_sc03110.1.g00040.1.sm.mkhc, Zpz_sc03127.1.g00030.1.am.mk, Zpz_sc03134.1.g00050.1.sm.mkhc, Zpz_sc03147.1.g00060.1.sm.mkhc,
Zpz_sc03205.1.g00050.1.sm.mk, Zpz_sc03223.1.g00020.1.am.mk, Zpz_sc03242.1.g00040.1.am.mk, Zpz_sc03258.1.g00080.1.sm.mk, Zpz_sc03306.1.g00030.1.sm.mk, Zpz_sc03321.1.g00010.1.sm.mk, Zpz_sc03326.1.g00030.1.sm.mkhc, Zpz_sc03335.1.g00030.1.sm.mk, Zpz_sc03335.1.g00040.1.am.mk, Zpz_sc03338.1.g00010.1.am.mk, Zpz_sc03343.1.g00040.1.am.mk, Zpz_sc03361.1.g00060.1.am.mk, Zpz_sc03418.1.g00040.1.sm.mk, Zpz_sc03446.1.g00010.1.am.mk, Zpz_sc03449.1.g00060.1.am.mk, Zpz_sc03462.1.g00030.1.am.mk, Zpz_sc03483.1.g00020.1.am.mk, Zpz_sc03485.1.g00020.1.am.mk, Zpz_sc03499.1.g00010.1.am.mk, Zpz_sc03532.1.g00030.1.am.mk, Zpz_sc03543.1.g00040.1.sm.mkhc, Zpz_sc03573.1.g00010.1.am.mkhc, Zpz_sc03587.1.g00030.1.sm.mkhc, Zpz_sc03612.1.g00020.1.am.mk, Zpz_sc03612.1.g00030.1.sm.mk,
Zpz_sc03622.1.g00030.1.am.mk, Zpz_sc03624.1.g00010.1.am.mk, Zpz_sc03642.1.g00010.1.am.mk, Zpz_sc03647.1.g00030.1.am.mk, Zpz_sc03653.1.g00050.1.am.mk, Zpz_sc03675.1.g00050.1.sm.mkhc, Zpz_sc03698.1.g00110.1.am.mk, Zpz_sc03720.1.g00010.1.am.mk, Zpz_sc03750.1.g00050.1.am.mk, Zpz_sc03760.1.g00020.1.am.mk, Zpz_sc03765.1.g00050.1.sm.mkhc, Zpz_sc03773.1.g00010.1.sm.mkhc, Zpz_sc03780.1.g00010.1.am.mk, Zpz_sc03824.1.g00050.1.am.mk, Zpz_sc03824.1.g00060.1.am.mkhc, Zpz_sc03825.1.g00040.1.sm.mkhc, Zpz_sc03834.1.g00010.1.am.mk, Zpz_sc03845.1.g00010.1.am.mk, Zpz_sc03897.1.g00010.1.am.mk, Zpz_sc03931.1.g00040.1.es.mkhc, Zpz_sc03965.1.g00010.1.sm.mk, Zpz_sc03965.1.g00020.1.am.mk, Zpz_sc04016.1.g00030.1.sm.mkhc, Zpz_sc04064.1.g00010.1.am.mk, Zpz_sc04066.1.g00020.1.am.mk,
Zpz_sc04072.1.g00010.1.am.mk, Zpz_sc04088.1.g00010.1.am.mk, Zpz_sc04107.1.g00020.1.am.mk, Zpz_sc04112.1.g00010.1.am.mk, Zpz_sc04140.1.g00030.1.sm.mkhc, Zpz_sc04193.1.g00010.1.am.mk, Zpz_sc04193.1.g00020.1.am.mk, Zpz_sc04205.1.g00030.1.am.mkhc, Zpz_sc04215.1.g00020.1.sm.mk, Zpz_sc04220.1.g00030.1.sm.mkhc, Zpz_sc04232.1.g00020.1.am.mk, Zpz_sc04248.1.g00050.1.am.mk, Zpz_sc04291.1.g00010.1.sm.mk, Zpz_sc04299.1.g00030.1.sm.mk, Zpz_sc04311.1.g00050.1.am.mk, Zpz_sc04359.1.g00020.1.am.mk, Zpz_sc04363.1.g00050.1.am.mk, Zpz_sc04369.1.g00020.1.am.mk, Zpz_sc04412.1.g00010.1.sm.mkhc, Zpz_sc04447.1.g00010.1.sm.mk, Zpz_sc04452.1.g00020.1.am.mkhc, Zpz_sc04452.1.g00030.1.am.mk, Zpz_sc04485.1.g00010.1.am.mk, Zpz_sc04494.1.g00020.1.sm.mk, Zpz_sc04525.1.g00020.1.am.mk,
Zpz_sc04545.1.g00010.1.sm.mk, Zpz_sc04567.1.g00070.1.am.mk, Zpz_sc04573.1.g00020.1.am.mk, Zpz_sc04612.1.g00010.1.am.mk, Zpz_sc04634.1.g00040.1.am.mk, Zpz_sc04642.1.g00020.1.sm.mk, Zpz_sc04690.1.g00020.1.am.mk, Zpz_sc04713.1.g00020.1.am.mk, Zpz_sc04737.1.g00020.1.sm.mkhc, Zpz_sc04739.1.g00050.1.am.mk, Zpz_sc04758.1.g00020.1.sm.mk, Zpz_sc04762.1.g00020.1.am.mk, Zpz_sc04766.1.g00030.1.am.mkhc, Zpz_sc04780.1.g00010.1.am.mk, Zpz_sc04796.1.g00050.1.am.mk, Zpz_sc04798.1.g00020.1.sm.mk, Zpz_sc04808.1.g00010.1.am.mk, Zpz_sc04809.1.g00010.1.am.mk, Zpz_sc04883.1.g00010.1.sm.mkhc, Zpz_sc04910.1.g00020.1.am.mk, Zpz_sc04913.1.g00050.1.am.mk, Zpz_sc04918.1.g00010.1.am.mk, Zpz_sc04996.1.g00020.1.sm.mk, Zpz_sc05048.1.g00020.1.am.mk, Zpz_sc05097.1.g00010.1.am.mk,
Zpz_sc05188.1.g00030.1.am.mkhc, Zpz_sc05207.1.g00020.1.am.mk, Zpz_sc05220.1.g00010.1.es.mkhc, Zpz_sc05259.1.g00020.1.am.mk, Zpz_sc05271.1.g00020.1.am.mk, Zpz_sc05274.1.g00010.1.am.mkhc, Zpz_sc05311.1.g00010.1.sm.mkhc, Zpz_sc05311.1.g00020.1.sm.mk, Zpz_sc05447.1.g00010.1.am.mk, Zpz_sc05482.1.g00020.1.am.mk, Zpz_sc05543.1.g00010.1.sm.mk, Zpz_sc05610.1.g00010.1.sm.mkhc, Zpz_sc05629.1.g00010.1.am.mk, Zpz_sc05629.1.g00020.1.sm.mk, Zpz_sc05702.1.g00030.1.am.mk, Zpz_sc05837.1.g00020.1.am.mk, Zpz_sc06049.1.g00010.1.am.mk, Zpz_sc06061.1.g00020.1.am.mk, Zpz_sc06071.1.g00020.1.es.mkhc, Zpz_sc06412.1.g00030.1.am.mk, Zpz_sc06453.1.g00010.1.am.mk, Zpz_sc06492.1.g00010.1.am.mk, Zpz_sc06532.1.g00010.1.am.mk, Zpz_sc06674.1.g00010.1.sm.mk, Zpz_sc06797.1.g00010.1.am.mk,
Zpz_sc06967.1.g00010.1.sm.mk, Zpz_sc07070.1.g00010.1.sm.mk, Zpz_sc07726.1.g00010.1.am.mk, Zpz_sc07823.1.g00010.1.am.mk, Zpz_sc09048.1.g00010.1.am.mk, Zpz_sc09127.1.g00010.1.am.mk
